Organism: Eucalyptus grandis
Source: MapMan bin assignment (PLAZA 5.0)

Substate (1):
LOC104452903

Subgroup 2 (1):
- LOC104425731 (BTB/POZ domain-containing protein At5g48800)

Subgroup 3 (1):
LOC104426729

Substate (2):
LOC104441687, LOC104442145

Substate (6):
- LOC104417293 (BTB/POZ and TAZ domain-containing protein 1)
- LOC104426206 (BTB/POZ and TAZ domain-containing protein 1)
- Eucgr.L00046
- LOC104457400 (BTB/POZ and TAZ domain-containing protein 4)
- LOC104457184 (BTB/POZ and TAZ domain-containing protein 3)
- LOC104428037 (uncharacterized LOC104428037)

Substate (1):
LOC104422331

Subgroup 7 (5):
- LOC104454329 (BTB/POZ and MATH domain-containing protein 3)
- LOC104421394 (BTB/POZ and MATH domain-containing protein 5)
- LOC104426694 (BTB/POZ and MATH domain-containing protein 2)
- LOC104454327 (BTB/POZ and MATH domain-containing protein 3)
- LOC104425298 (BTB/POZ and MATH domain-containing protein 4)

Subgroup 8 (13):
Eucgr.E00984 Eucgr.E00985 Eucgr.E00993 Eucgr.L00413 LOC104421006 LOC104428447 LOC104444054 LOC104444059 LOC104444061 LOC104446152 LOC104449090 LOC104450936 LOC104453377

Subgroup 9 (3):
- LOC104437109 (BTB/POZ domain-containing protein NPY1)
- LOC104457398 (BTB/POZ domain-containing protein NPY5)
- LOC104453097 (BTB/POZ domain-containing protein NPY2)

Subgroup 10 (1):
LOC104418451

MapMan bin: Protein homeostasis > ubiquitin-proteasome system > ubiquitin-fold protein conjugation > Cullin-based ubiquitylation complexes > CUL3-BTB E3 ubiquitin ligase complexes > BTB/POZ substrate adaptor activities
Identifier: 19.2.2.8.2.2
Parent bin: Protein homeostasis > ubiquitin-proteasome system > ubiquitin-fold protein conjugation > Cullin-based ubiquitylation complexes > CUL3-BTB E3 ubiquitin ligase complexes
Child terms with annotated genes: Protein homeostasis > ubiquitin-proteasome system > ubiquitin-fold protein conjugation > Cullin-based ubiquitylation complexes > CUL3-BTB E3 ubiquitin ligase complexes > BTB/POZ substrate adaptor activities > substate adaptor (NPH3) (1); Protein homeostasis > ubiquitin-proteasome system > ubiquitin-fold protein conjugation > Cullin-based ubiquitylation complexes > CUL3-BTB E3 ubiquitin ligase complexes > BTB/POZ substrate adaptor activities > substrate adaptor (DOT3) (1); Protein homeostasis > ubiquitin-proteasome system > ubiquitin-fold protein conjugation > Cullin-based ubiquitylation complexes > CUL3-BTB E3 ubiquitin ligase complexes > BTB/POZ substrate adaptor activities > substrate adaptor (SETH6) (1); Protein homeostasis > ubiquitin-proteasome system > ubiquitin-fold protein conjugation > Cullin-based ubiquitylation complexes > CUL3-BTB E3 ubiquitin ligase complexes > BTB/POZ substrate adaptor activities > substate adaptor (LRB) (2); Protein homeostasis > ubiquitin-proteasome system > ubiquitin-fold protein conjugation > Cullin-based ubiquitylation complexes > CUL3-BTB E3 ubiquitin ligase complexes > BTB/POZ substrate adaptor activities > substate adaptor (BT) (6); Protein homeostasis > ubiquitin-proteasome system > ubiquitin-fold protein conjugation > Cullin-based ubiquitylation complexes > CUL3-BTB E3 ubiquitin ligase complexes > BTB/POZ substrate adaptor activities > substate adaptor (BPH1) (1); Protein homeostasis > ubiquitin-proteasome system > ubiquitin-fold protein conjugation > Cullin-based ubiquitylation complexes > CUL3-BTB E3 ubiquitin ligase complexes > BTB/POZ substrate adaptor activities > substrate adaptor (BPM) (5); Protein homeostasis > ubiquitin-proteasome system > ubiquitin-fold protein conjugation > Cullin-based ubiquitylation complexes > CUL3-BTB E3 ubiquitin ligase complexes > BTB/POZ substrate adaptor activities > substrate adaptor (AHT) (13); Protein homeostasis > ubiquitin-proteasome system > ubiquitin-fold protein conjugation > Cullin-based ubiquitylation complexes > CUL3-BTB E3 ubiquitin ligase complexes > BTB/POZ substrate adaptor activities > substrate adaptor (NPY) (3); Protein homeostasis > ubiquitin-proteasome system > ubiquitin-fold protein conjugation > Cullin-based ubiquitylation complexes > CUL3-BTB E3 ubiquitin ligase complexes > BTB/POZ substrate adaptor activities > substrate adaptor (NCL/NCH) (1)
